Transport in Desulfopila aestuarii DSM 18488
Subsystem of EMBL GEMs Desulfopila aestuarii DSM 18488, a genome-scale metabolic model of Desulfopila aestuarii DSM 18488. It holds 64 reactions and 66 genes.
The model file names no subsystems; reactions are grouped by the subsystem or pathway that their identifiers have in BiGG, VMH, KEGG or MetaCyc, so a group may be only a fragment of its pathway.

1. 2 Phosphoglycolate transport inout via proton symport
   H+ [extracellular space] + 2-Phosphoglycolate [extracellular space] <-> 2-Phosphoglycolate [cytosol] + H+ [cytosol]

2. L-alanine transport via ABC system
   ATP [cytosol] + H2O [cytosol] + L-Alanine [extracellular space] -> ADP [cytosol] + L-Alanine [cytosol] + H+ [cytosol] + Phosphate [cytosol]
   Genes: WP_073616756.1 and WP_073616758.1 and WP_073616760.1 and WP_073616762.1 and WP_084554104.1

3. L asparagine reversible transport via proton symport
   L-Asparagine [extracellular space] + H+ [extracellular space] <-> L-Asparagine [cytosol] + H+ [cytosol]

4. L aspartate reversible transport via proton symport
   L-Aspartate [extracellular space] + H+ [extracellular space] <-> L-Aspartate [cytosol] + H+ [cytosol]
   Genes: WP_073615507.1

5. Butanesulfonate transport via ABC system
   ATP [cytosol] + H2O [cytosol] + Butanesulfonate [extracellular space] -> ADP [cytosol] + H+ [cytosol] + Phosphate [cytosol] + Butanesulfonate [cytosol]

6. Calcium efflux  via ABC system, EC 3.6.3, 3.6.3.8
   ATP [cytosol] + Calcium [cytosol] + H2O [cytosol] -> ADP [cytosol] + H+ [cytosol] + Phosphate [cytosol] + Calcium [extracellular space]
   Genes: WP_073616168.1

7. Cadminum transport out via antiport
   Cadmium [cytosol] + H+ [extracellular space] + Potassium [extracellular space] -> H+ [cytosol] + Potassium [cytosol] + Cadmium [extracellular space]

8. Choline sulfate transport in via ABC system
   ATP [cytosol] + H2O [cytosol] + Choline sulfate [extracellular space] -> ADP [cytosol] + H+ [cytosol] + Phosphate [cytosol] + Choline sulfate [cytosol]

9. Citrate transport in via Ni complex
   Citrate [extracellular space] + H+ [extracellular space] + Nickel [extracellular space] -> Citrate [cytosol] + H+ [cytosol] + Nickel [cytosol]

10. Cobalt (Co+2) transport via diffusion (extracellular to cytoplasm)
   Co2+ [cytosol] <-> Co2+ [extracellular space]
   Genes: WP_073613925.1

11. Cytosine transport in via proton symport
   Cytosine [extracellular space] + H+ [extracellular space] -> Cytosine [cytosol] + H+ [cytosol]

12. Copper export via ATPase, EC 3.6.3.4
   ATP [cytosol] + Cu2+ [cytosol] + H2O [cytosol] -> ADP [cytosol] + H+ [cytosol] + Phosphate [cytosol] + Cu2+ [extracellular space]
   Genes: WP_073612517.1

13. D-alanine transport via proton symport
   D-Alanine [extracellular space] + H+ [extracellular space] <-> D-Alanine [cytosol] + H+ [cytosol]
   Genes: WP_073614676.1 or WP_073615129.1

14. Dihydroxyacetone transport via facilitated diffusion
   Dihydroxyacetone [extracellular space] <-> Dihydroxyacetone [cytosol]

15. D-serine transport via proton symport
   H+ [extracellular space] + D-Serine [extracellular space] <-> H+ [cytosol] + D-Serine [cytosol]
   Genes: WP_073614676.1

16. Iron (II) transport via ABC system
   ATP [cytosol] + H2O [cytosol] + Fe2+ [extracellular space] -> ADP [cytosol] + Fe2+ [cytosol] + H+ [cytosol] + Phosphate [cytosol]
   Genes: WP_073613010.1 or WP_073614961.1 or (WP_073614960.1 and WP_073614961.1)

17. Iron  III  dicitrate transport via ABC system
   ATP [cytosol] + H2O [cytosol] + 2 Citrate [extracellular space] + Fe3+ [extracellular space] -> ADP [cytosol] + 2 Citrate [cytosol] + Fe3+ [cytosol] + H+ [cytosol] + Phosphate [cytosol]
   Genes: WP_073617222.1 and WP_073617224.1 and WP_073617226.1

18. Folate transport via proton simport
   H+ [extracellular space] + Folate [extracellular space] <-> H+ [cytosol] + Folate [cytosol]

19. Galactitol transport via PEP:Pyr PTS
   Phosphoenolpyruvate [cytosol] + Galactitol [extracellular space] -> Galactitol 1-phosphate [cytosol] + Pyruvate [cytosol]

20. D-galacturonate transport via proton symport, reversible
   D-Galacturonate [extracellular space] + H+ [extracellular space] <-> D-Galacturonate [cytosol] + H+ [cytosol]
   Genes: WP_084553658.1 or WP_084554336.1

21. D-glucuronate transport via proton symport, reversible
   D-Glucuronate [extracellular space] + H+ [extracellular space] <-> D-Glucuronate [cytosol] + H+ [cytosol]
   Genes: WP_084553658.1 or WP_084554336.1

22. L-glutamine transport via ABC system, EC 3.6.3.21
   ATP [cytosol] + H2O [cytosol] + L-Glutamine [extracellular space] -> ADP [cytosol] + L-Glutamine [cytosol] + H+ [cytosol] + Phosphate [cytosol]
   Genes: WP_073614903.1 and WP_073615520.1 and WP_084554000.1

23. L-glutamate transport via ABC system, EC 3.6.3.21
   ATP [cytosol] + H2O [cytosol] + L-Glutamate [extracellular space] -> ADP [cytosol] + L-Glutamate [cytosol] + H+ [cytosol] + Phosphate [cytosol]
   Genes: WP_073614903.1 and WP_084554000.1

24. L glutamate transport via proton symport  reversible
   L-Glutamate [extracellular space] + H+ [extracellular space] <-> L-Glutamate [cytosol] + H+ [cytosol]
   Genes: WP_073615507.1

25. Na+/glutamate symport
   L-Glutamate [extracellular space] + Sodium [extracellular space] -> L-Glutamate [cytosol] + Sodium [cytosol]
   Genes: WP_073615507.1

26. Glycerol 3 phosphate transport in via proton symport
   Glycerol 3-phosphate [extracellular space] + H+ [extracellular space] -> Glycerol 3-phosphate [cytosol] + H+ [cytosol]
   Genes: WP_073616185.1

27. Glycine transport via ABC system
   ATP [cytosol] + H2O [cytosol] + Glycine [periplasm] -> ADP [cytosol] + Glycine [cytosol] + H+ [cytosol] + Phosphate [cytosol]
   Genes: WP_073613940.1 and WP_073615298.1 and WP_073615299.1 and WP_084554211.1

28. Glycine betaine transport via proton symport, reversible
   Glycine betaine [extracellular space] + H+ [extracellular space] <-> Glycine betaine [cytosol] + H+ [cytosol]

29. Glycerol-3-phosphate : phosphate antiporter
   Phosphate [cytosol] + Glycerol 3-phosphate [extracellular space] -> Glycerol 3-phosphate [cytosol] + Phosphate [extracellular space]
   Genes: WP_073616185.1

30. Hexadecanoate transport via proton symport
   H+ [periplasm] + Hexadecanoate (n-C16:0) [periplasm] -> H+ [cytosol] + Hexadecanoate (n-C16:0) [cytosol]
   Genes: WP_084554219.1

31. Indoleacetaldehyde transport  extracellular
   Indole 3 acetaldehyde [cytosol] <-> Indole 3 acetaldehyde [extracellular space]

32. L-isoleucine transport via ABC system
   ATP [cytosol] + H2O [cytosol] + L-Isoleucine [extracellular space] -> ADP [cytosol] + H+ [cytosol] + L-Isoleucine [cytosol] + Phosphate [cytosol]
   Genes: WP_073616756.1 and WP_073616758.1 and WP_073616760.1 and WP_073616762.1 and WP_084554104.1

33. L-leucine transport via ABC system
   ATP [cytosol] + H2O [cytosol] + L-Leucine [extracellular space] -> ADP [cytosol] + H+ [cytosol] + L-Leucine [cytosol] + Phosphate [cytosol]
   Genes: WP_073616756.1 and WP_073616758.1 and WP_073616760.1 and WP_073616762.1 and WP_084554104.1

34. L lysine transport out via proton antiport reversible
   L-Lysine [cytosol] + H+ [extracellular space] -> H+ [cytosol] + L-Lysine [extracellular space]
   Genes: WP_073614112.1 or WP_073615347.1

35. D malate transport in via proton symport
   H+ [extracellular space] + D-Malate [extracellular space] -> H+ [cytosol] + D-Malate [cytosol]

36. Maltose transport via ABC system, EC 3.6.3.19
   ATP [cytosol] + H2O [cytosol] + Maltose [extracellular space] -> ADP [cytosol] + H+ [cytosol] + Maltose [cytosol] + Phosphate [cytosol]

37. MAN1P transport inout via proton symport
   H+ [extracellular space] + D-Mannose 1-phosphate [extracellular space] <-> H+ [cytosol] + D-Mannose 1-phosphate [cytosol]

38. Magnesium transport in/out via permease (no H+)
   Magnesium [extracellular space] -> Magnesium [cytosol]
   Genes: WP_073612570.1 or WP_073613925.1

39. NADH: quinone oxidoreductas, NQR-type
   4 H+ [cytosol] + Sodium [cytosol] + NADH [cytosol] + Ubiquinone-8 [cytosol] -> NAD+ [cytosol] + Ubiquinol-8 [cytosol] + 3 H+ [periplasm] + Sodium [periplasm]
   Genes: WP_073613108.1 and WP_073613109.1 and WP_073613110.1 and WP_073613111.1 and WP_073613112.1 and WP_073613113.1

40. Sodium proton antiporter (H:NA is 2)
   Sodium [cytosol] + 2 H+ [extracellular space] -> 2 H+ [cytosol] + Sodium [extracellular space]
   Genes: WP_073614928.1

41. Ammonia ireversible transport (periplasm)
   H+ [periplasm] + Ammonium [periplasm] -> H+ [cytosol] + Ammonium [cytosol]
   Genes: WP_084553695.1

42. Nitrate transport in via nitrite antiport
   Nitrite [cytosol] + Nitrate [extracellular space] -> Nitrate [cytosol] + Nitrite [extracellular space]
   Genes: WP_073613353.1

43. O-antigen unit (O5) translocase
   H+ [periplasm] + Undecaprenyl diphosphate galactose-rhamnose-mannose-abequose-acetyl [cytosol] -> H+ [cytosol] + Undecaprenyl diphosphate galactose-rhamnose-mannose-abequose-acetyl [periplasm]

44. O-antigen unit (O5) translocase
   Undecaprenyl diphosphate galactose-rhamnose-mannose-abequose-acetyl [periplasm] -> Undecaprenyl diphosphate galactose-rhamnose-mannose-abequose-acetyl [extracellular space]

45. Octadecanoate transport via proton symport
   H+ [periplasm] + Octadecanoate (n-C18:0) [periplasm] -> H+ [cytosol] + Octadecanoate (n-C18:0) [cytosol]
   Genes: WP_084554188.1

46. Octadecenoate transport via proton symport
   H+ [periplasm] + Octadecenoate (n-C18:1) [periplasm] -> H+ [cytosol] + Octadecenoate (n-C18:1) [cytosol]
   Genes: WP_084554188.1

47. PACt2r
   H+ [extracellular space] + Phenylacetic acid [extracellular space] <-> H+ [cytosol] + Phenylacetic acid [cytosol]

48. Phosphate transport via ABC system, EC 3.6.3.27
   ATP [cytosol] + H2O [cytosol] + Phosphate [extracellular space] -> ADP [cytosol] + H+ [cytosol] + 2 Phosphate [cytosol]
   Genes: WP_084553466.1 or (WP_073612183.1 and WP_073612184.1 and WP_073612368.1 and WP_084553466.1)

49. Phosphate transport in/out via three Na+ symporter
   3 Sodium [extracellular space] + Phosphate [extracellular space] -> 3 Sodium [cytosol] + Phosphate [cytosol]
   Genes: WP_073617232.1

50. L-proline transport via ABC system
   ATP [cytosol] + H2O [cytosol] + L-Proline [extracellular space] -> ADP [cytosol] + H+ [cytosol] + Phosphate [cytosol] + L-Proline [cytosol]
   Genes: WP_073616272.1 and WP_073616274.1 and WP_084554440.1

51. Putrescine transport via ABC system, EC 3.6.3.31
   ATP [cytosol] + H2O [cytosol] + Putrescine [extracellular space] -> ADP [cytosol] + H+ [cytosol] + Phosphate [cytosol] + Putrescine [cytosol]
   Genes: WP_073614499.1 and WP_073614501.1 and WP_073614503.1 and WP_073614505.1

52. Raffinose transport in via proton symport
   H+ [extracellular space] + Raffinose [extracellular space] -> H+ [cytosol] + Raffinose [cytosol]

53. Ferredoxin:NAD oxidoreductase ( 2 protons traslocation)
   3 H+ [cytosol] + NAD+ [cytosol] + Ferredoxin (reduced form 4:2) [cytosol] -> NADH [cytosol] + 2 H+ [extracellular space] + Ferredoxin (oxidized form 4:2) [cytosol]
   Genes: WP_073613512.1 and WP_073613513.1 and WP_073613514.1 and WP_073613515.1 and WP_073613516.1 and WP_084553878.1

54. SKMt2
   H+ [extracellular space] + Shikimate [extracellular space] <-> H+ [cytosol] + Shikimate [cytosol]

55. Sulfate transport in via proton symport
   H+ [extracellular space] + Sulfate [extracellular space] -> H+ [cytosol] + Sulfate [cytosol]
   Genes: WP_073612657.1

56. Spermidine transport via ABC system, EC 3.6.3.31
   ATP [cytosol] + H2O [cytosol] + Spermidine [extracellular space] -> ADP [cytosol] + H+ [cytosol] + Phosphate [cytosol] + Spermidine [cytosol]
   Genes: WP_073614499.1 and WP_073614501.1 and WP_073614503.1 and WP_073614505.1

57. Sulfur diffusion
   Sulfur [extracellular space] <-> Sulfur [cytosol]
   Genes: none (spontaneous)

58. Sulfate transport via ABC system, EC 3.6.3.25
   ATP [cytosol] + H2O [cytosol] + Sulfate [extracellular space] -> ADP [cytosol] + H+ [cytosol] + Phosphate [cytosol] + Sulfate [cytosol]
   Genes: WP_073611469.1

59. Tartrate/succinate antiporter
   Succinate [cytosol] + L-tartrate [extracellular space] <-> L-tartrate [cytosol] + Succinate [extracellular space]

60. Thiosulfate transport via ABC system, EC 3.6.3.25
   ATP [cytosol] + H2O [cytosol] + Thiosulfate [extracellular space] -> ADP [cytosol] + H+ [cytosol] + Phosphate [cytosol] + Thiosulfate [cytosol]
   Genes: WP_073611469.1

61. Uracil transport in via proton symport
   H+ [extracellular space] + Uracil [extracellular space] -> H+ [cytosol] + Uracil [cytosol]
   Genes: WP_073611624.1 or WP_073614128.1

62. Urate permease
   H+ [extracellular space] + Urate [extracellular space] <-> H+ [cytosol] + Urate [cytosol]

63. L-valine transport via ABC system
   ATP [cytosol] + H2O [cytosol] + L-Valine [extracellular space] -> ADP [cytosol] + H+ [cytosol] + Phosphate [cytosol] + L-Valine [cytosol]
   Genes: WP_073616756.1 and WP_073616758.1 and WP_073616760.1 and WP_073616762.1 and WP_084554104.1

64. D-xylose transport via ABC system
   ATP [cytosol] + H2O [cytosol] + D-Xylose [extracellular space] -> ADP [cytosol] + H+ [cytosol] + Phosphate [cytosol] + D-Xylose [cytosol]
   Genes: WP_073613309.1 and WP_073613310.1 and WP_073613311.1

Genes: WP_073616756.1, WP_073616758.1, WP_073616760.1, WP_073616762.1, WP_084554104.1, WP_073615507.1, WP_073616168.1, WP_073613925.1, WP_073612517.1, WP_073614676.1, WP_073615129.1, WP_073613010.1, WP_073614961.1, WP_073614960.1, WP_073617222.1, WP_073617224.1, WP_073617226.1, WP_084553658.1, WP_084554336.1, WP_073614903.1, WP_073615520.1, WP_084554000.1, WP_073616185.1, WP_073613940.1, WP_073615298.1, WP_073615299.1, WP_084554211.1, WP_084554219.1, WP_073614112.1, WP_073615347.1, WP_073612570.1, WP_073613108.1, WP_073613109.1, WP_073613110.1, WP_073613111.1, WP_073613112.1, WP_073613113.1, WP_073614928.1, WP_084553695.1, WP_073613353.1, WP_084554188.1, WP_084553466.1, WP_073612183.1, WP_073612184.1, WP_073612368.1, WP_073617232.1, WP_073616272.1, WP_073616274.1, WP_084554440.1, WP_073614499.1, WP_073614501.1, WP_073614503.1, WP_073614505.1, WP_073613512.1, WP_073613513.1, WP_073613514.1, WP_073613515.1, WP_073613516.1, WP_084553878.1, WP_073612657.1, WP_073611469.1, WP_073611624.1, WP_073614128.1, WP_073613309.1, WP_073613310.1, WP_073613311.1